D-ribose degradation in Kocuria soli

Class: Carbohydrate metabolism. Proteins placed by automatic annotation (unreviewed entries).

Sub-pathway: D-ribose 5-phosphate from beta-D-ribopyranose
Step 1 of 2: D-ribose pyranase (EC 5.4.99.62). Genes: rbsD (EDL96_08575, A0A3N4A302)
  beta-D-ribopyranose = beta-D-ribofuranose [RHEA:25432]
Step 2 of 2: ribokinase (EC 2.7.1.15). Genes: rbsK (EDL96_08580, A0A3N3ZPI7), rbsK (EDL96_08625, A0A3N3ZWI4)
  D-ribose + ATP = D-ribose 5-phosphate + ADP + H(+) [RHEA:13697]
